Pathway: Peroxisome - Corynebacterium incognitum
KEGG pathway cik04146
Organism: Corynebacterium incognitum (Prokaryotes > Bacteria > Actinomycetota > Corynebacterium)
Projected from a reference pathway through KEGG orthologs, so not all of it need apply to this organism.
Only part of this genome's gene assignments is listed here.
Class: Cellular Processes > Transport and catabolism

[Genes]
* H0194_06915: long-chain fatty acid--CoA ligase [K01897; EC 6.2.1.3]
